A KEGG organism pathway
Organism: Xanthomonas prunicola (Prokaryotes > Bacteria > other Gammaproteobacteria > Xanthomonas)
Derived from the reference map by orthology, which does not show that the pathway is active here.

## Interactions and regulation (reference wiring, genes placed by orthology)
  Key: -> activation, -| inhibition, => induced expression, =| repressed expression, --- binding, -+- dissociation, ..> indirect effect, -/- lost interaction, ... state change.
  MUG10_05730 [MMAB] -> Cob(II)alamin (binding/association)

## Genes
  MUG10_05730: cob(I)yrinic acid a,c-diamide adenosyltransferase [K00798; EC 2.5.1.17]
  metH (MUG10_01615): methionine synthase [K00548; EC 2.1.1.13]
  MUG10_01605: homocysteine S-methyltransferase family protein [K00548; EC 2.1.1.13]

This pathway is Cobalamin transport and metabolism - Xanthomonas prunicola.
KEGG pathway xpr04980
Class: Organismal Systems > Digestive system
